Organism: Allium sativum
Source: MapMan bin assignment (PLAZA 5.0)

Genes assigned to this bin (10):
Asa4G03445 Asa5G02091 Asa0G03723 Asa6G00271 Asa6G06440 Asa6G06439 Asa3G01687 Asa2G01950 Asa2G02822 Asa5G02708

MapMan bin: Nucleotide metabolism > purines > phosphotransfers > adenylate kinase
Identifier: 6.1.4.1
Parent bin: Nucleotide metabolism > purines > phosphotransfers
